Organism: Hyalella azteca. Proteins placed by automatic annotation (unreviewed entries).

Sub-pathway: L-alanine and anthranilate from L-kynurenine
Step 1 of 1: kynureninase (EC 3.7.1.3). Genes: LOC108676413 (A0A8B7P4I4)
  3-hydroxy-L-kynurenine + H2O = 3-hydroxyanthranilate + L-alanine + H(+) [RHEA:25143]
  L-kynurenine + H2O = anthranilate + L-alanine + H(+) [RHEA:16813]

Sub-pathway: kynurenate from L-kynurenine
Step 1 of 2: cysteine-S-conjugate beta-lyase (EC 4.4.1.13). Genes: LOC108670781 (A0A8B7NJD8)
  an S-substituted L-cysteine + H2O = a thiol + pyruvate + NH4(+) [RHEA:18121]

Pathway: L-kynurenine degradation (amino-acid degradation) in Hyalella azteca.
